# LOC103338154 targets

Organism: Prunus mume
Source: PlantRegMap
Method: promoter motif matches that lie in conserved elements or pass the FunTFBS conservation filter

Targets with a functional binding site (FunTFBS) (1):
LOC103342608

Targets with a motif in a conserved element (24):
LOC103333806, LOC103341639, LOC103329350, LOC103329991, LOC103333721, LOC103335093, LOC103341410, LOC103323222, LOC103324470, LOC103318618, LOC103343069, LOC103334764, LOC103332832, LOC103329535, TRNAR-CCU, LOC103320627, LOC103327580, LOC103333567, LOC103320778, LOC103326777, LOC103344517, LOC103318826, LOC103333832, LOC103336368
